Organism: Acinetobacter courvalinii. Proteins placed by automatic annotation (unreviewed entries).

Sub-pathway: glycine from L-serine
Step 1 of 1: glycine hydroxymethyltransferase (EC 2.1.2.1). Genes: glyA (F888_02554, N9PUS7)
  (6R)-5,10-methylene-5,6,7,8-tetrahydrofolate + glycine + H2O = (6S)-5,6,7,8-tetrahydrofolate + L-serine [RHEA:15481]

Pathway: glycine biosynthesis (amino-acid biosynthesis) in Acinetobacter courvalinii.
